Pathway: Type II diabetes mellitus - Alexandromys fortis (reed vole)
KEGG pathway mfot04930
Organism: Alexandromys fortis (reed vole) (Eukaryotes > Animals > Mammals > Rodents)
Genes are placed on KEGG's reference pathway by orthology. The organism may not use every step.
Class: Human Diseases > Endocrine and metabolic disease

Insulin resistance is strongly associated with type II diabetes. "Diabetogenic" factors including FFA, TNFalpha and cellular stress induce insulin resistance through inhibition of IRS1 functions. Serine/threonine phosphorylation, interaction with SOCS, regulation of the expression, modification of the cellular localization, and degradation represent the molecular mechanisms stimulated by them. Various kinases (ERK, JNK, IKKbeta, PKCzeta, PKCtheta and mTOR) are involved in this process. The development of type II diabetes requires impaired beta-cell function. Chronic hyperglycemia has been shown to induce multiple defects in beta-cells. Hyperglycemia has been proposed to lead to large amounts of reactive oxygen species (ROS) in beta-cells, with subsequent damage to cellular components including PDX-1. Loss of PDX-1, a critical regulator of insulin promoter activity, has also been proposed as an important mechanism leading to beta-cell dysfunction. Although there is little doubt as to the importance of genetic factors in type II diabetes, genetic analysis is difficult due to complex interaction among multiple susceptibility genes and between genetic and environmental factors. Genetic studies have therefore given very diverse results. Kir6.2 and IRS are two of the candidate genes. It is known that Kir6.2 and IRS play central roles in insulin secretion and insulin signal transmission, respectively.

[Interactions and regulation (reference wiring, genes placed by orthology)]
* Key: -> activation, -| inhibition, => induced expression, =| repressed expression, --- binding, -+- dissociation, ..> indirect effect, -/- lost interaction, ... state change.
* Adipoq ..> Slc2a4
* Ins -> Insr
* Insr -> Irs1; Irs1 group (Irs1, Irs2, Irs4, 126493980 [IRS3])
* Insr ..> Mapk1/Mapk3
* Irs1 group -> Pik3ca group (Pik3ca, Pik3cb, Pik3cd, Pik3r2, Pik3r3, Pik3r1)
* Pik3ca group ..> Slc2a4; Mtor; Prkcz
* Prkcz -| Irs1 group (phosphorylation)
* Mtor -| Irs1 group (phosphorylation)
* Irs1 -> Pik3ca group
* Mapk1/Mapk3 ..> Irs1 group
* Tnf ..> Ikbkb; Mapk8/Mapk10/Mapk9; Mtor
* Mapk8/Mapk10/Mapk9 -| Irs1 group (phosphorylation)
* Mapk8/Mapk10/Mapk9 is linked to Fatty acid (relation type not given)
* Ikbkb -| Irs1 group (phosphorylation)
* Ikbkb is linked to Fatty acid (relation type not given)
* Socs1 group (Socs1, Socs2, Socs3, Socs4) -| Irs1 group; Insr
* Prkce/Prkcd -| Irs1 group (phosphorylation)
* Prkce/Prkcd is linked to D-Glucose (relation type not given)
* Pdx1 => Ins
* Abcc8 is linked to ATP (relation type not given)
* Abcc8 ..> Cacna1a group (Cacna1a, Cacna1b, Cacna1c, Cacna1d, Cacna1e, Cacna1g)
* Cacna1a group is linked to Ins via Calcium cation
* Kcnj11 is linked to ATP and Potassium cation (relation type not given)
* Kcnj11 ..> Cacna1a group
* Mafa => Ins
* Slc2a2 is linked to D-Glucose (relation type not given)
* Hk1 group (Hk1, Hkdc1, Hk3, Hk2, Gck) is linked to D-Glucose (relation type not given)
* Hk1 group ..> Pkm/Pklr
* Pkm/Pklr is linked to Pyruvate (relation type not given)

[Genes]
* Hk1 (126499267): hexokinase-1 isoform X1 [K00844; EC 2.7.1.1]
* Hkdc1 (126499285): hexokinase HKDC1 [K00844; EC 2.7.1.1]
* Hk3 (126503029): hexokinase-3 isoform X1 [K00844; EC 2.7.1.1]
* Hk2 (126515347): hexokinase-2 [K00844; EC 2.7.1.1]
* Pkm (126507458): pyruvate kinase PKM isoform X1 [K00873; EC 2.7.1.40]
* Pik3ca (126499173): phosphatidylinositol 4,5-bisphosphate 3-kinase catalytic subunit alpha isoform [K00922; EC 2.7.1.153]
* Pik3cb (126499912): phosphatidylinositol 4,5-bisphosphate 3-kinase catalytic subunit beta isoform isoform X1 [K00922; EC 2.7.1.153]
* Pik3cd (126508229): phosphatidylinositol 4,5-bisphosphate 3-kinase catalytic subunit delta isoform isoform X1 [K00922; EC 2.7.1.153]
* Pik3r2 (126491758): phosphatidylinositol 3-kinase regulatory subunit beta [K02649]
* Pik3r3 (126494148): phosphatidylinositol 3-kinase regulatory subunit gamma [K02649]
* Pik3r1 (126512534): phosphatidylinositol 3-kinase regulatory subunit alpha isoform X1 [K02649]
* Tnf (126494877): tumor necrosis factor [K03156]
* Cacna1a (126487773): voltage-dependent calcium channel P/Q type alpha-1A [K04344]
* Mapk1 (126489023): mitogen-activated protein kinase 1 [K04371; EC 2.7.11.24]
* Mapk3 (126515955): mitogen-activated protein kinase 3 [K04371; EC 2.7.11.24]
* Mapk8 (126500615): mitogen-activated protein kinase 8 isoform X1 [K04440; EC 2.7.11.24]
* Mapk10 (126509741): mitogen-activated protein kinase 10 isoform X1 [K04440; EC 2.7.11.24]
* Mapk9 (126511413): mitogen-activated protein kinase 9 isoform X1 [K04440; EC 2.7.11.24]
* Ins (126498130): insulin [K04526]
* Insr (126491593): insulin receptor isoform X1 [K04527; EC 2.7.10.1]
* Socs1 (126514821): suppressor of cytokine signaling 1 [K04694]
* Socs2 (126503794): suppressor of cytokine signaling 2 [K04695]
* Socs3 (126500505): suppressor of cytokine signaling 3 [K04696]
* Socs4 (126513827): suppressor of cytokine signaling 4 [K04697]
* Cacna1b (126500249): voltage-dependent calcium channel N type alpha-1B [K04849]
* Cacna1c (126505446): voltage-dependent calcium channel L type alpha-1C [K04850]
* Cacna1d (126511130): voltage-dependent calcium channel L type alpha-1D [K04851]
* Cacna1e (126497236): voltage-dependent calcium channel R type alpha-1E [K04852]
* Cacna1g (126510401): voltage-dependent calcium channel T type alpha-1G [K04854]
* Kcnj11 (126493309): potassium inwardly-rectifying channel subfamily J member 11 [K05004]
* Abcc8 (126493312): ATP-binding cassette subfamily C (CFTR/MRP) member 8 [K05032]
* Prkcd (126511136): protein kinase C delta type isoform X1 [K06068; EC 2.7.11.13]
* Irs2 (126498321): insulin receptor substrate 2 [K07187]
* Slc2a4 (126514088): LOW QUALITY PROTEIN: solute carrier family 2, facilitated glucose transporter member 4 [K07191]
* Mtor (126508140): serine/threonine-protein kinase mTOR [K07203; EC 2.7.11.1]
* Ikbkb (126504411): inhibitor of nuclear factor kappa-B kinase subunit beta [K07209; EC 2.7.11.10]
* Adipoq (126512286): adiponectin [K07296]
* Slc2a2 (126501434): MFS transporter, SP family, solute carrier family 2 (facilitated glucose transporter), member 2 [K07593]
* Pdx1 (126513526): pancreas/duodenum homeobox protein 1 [K07594]
* Mafa (126503429): transcription factor MafA [K07595]
* Pklr (126486482): pyruvate kinase PKLR [K12406; EC 2.7.1.40]
* Gck (126500978): hexokinase-4 isoform X1 [K12407; EC 2.7.1.2]
* Irs1 (126512943): insulin receptor substrate 1 [K16172]
* 126493980: insulin receptor substrate 3 [K17445]
* Irs4 (126489634): insulin receptor substrate 4 [K17446]
* Prkce (126504040): protein kinase C epsilon type [K18050; EC 2.7.11.13]
* Prkcz (126508139): protein kinase C zeta type isoform X1 [K18952; EC 2.7.11.13]
